4 hydroxyphenylacetate catabolism in Silvibacterium bohemicum S15
Subsystem of EMBL GEMs Silvibacterium bohemicum S15, a genome-scale metabolic model of Silvibacterium bohemicum S15. It holds 8 reactions and 4 genes.
The model file names no subsystems; reactions are grouped by the subsystem or pathway that their identifiers have in BiGG, VMH, KEGG or MetaCyc, so a group may be only a fragment of its pathway.

1. 4 hydroxyphenylacetate 3 monooxygenase FADH2, EC 1.14.14.9
   FADH2 + O2 + 4-Hydroxyphenylacetate -> FAD + H2O + 3-4-Dihydroxyphenylacetate  (cytosol)
   Genes: WP_050061768.1

2. 3 4 dihydroxyphenylacetate 2 3 dioxygenase, EC 1.13.11.15
   O2 + 3-4-Dihydroxyphenylacetate -> H+ + 2-Hydroxy-5-carboxymethylmuconate-Semialdehyde  (cytosol)

3. 4 carboxy 2 hydroxymuconate 6 semialdehyde dehydrogenase, EC 1.2.1.60
   H2O + NAD+ + 2-Hydroxy-5-carboxymethylmuconate-Semialdehyde -> 2 H+ + NADH + 5-Carboxymethyl-2-hydroxymuconate  (cytosol)
   Genes: WP_050058515.1

4. 5 carboxymethyl 2 hydroxymuconate delta isomerase, EC 5.3.3.10
   5-Carboxymethyl-2-hydroxymuconate -> 5-Carboxy-2-oxohept-3-enedioate  (cytosol)
   Genes: WP_050060385.1

5. 5 carboxy 2 oxohept 3 enedioate decarboxylation
   H+ + 5-Carboxy-2-oxohept-3-enedioate -> CO2 + 2-Hydroxyhepta-2-4-dienedioate  (cytosol)
   Genes: WP_050058283.1

6. 2hh24dd hydratase
   H2O + 2-Hydroxyhepta-2-4-dienedioate -> 4-Hydroxy-2-ketopimelate  (cytosol)

7. 4h2kpi Lyase, EC 4.1.2.52
   4-Hydroxy-2-ketopimelate -> Pyruvate + Succinic semialdehyde  (cytosol)

8. 4 hydroxyphenylacetate 3 monooxygenase nadh, EC 1.14.14.9
   H+ + NADH + O2 + 4-Hydroxyphenylacetate -> H2O + NAD+ + 3-4-Dihydroxyphenylacetate  (cytosol)
   Genes: WP_050061768.1